Methionine biosynthesis in Gilliamella apicola wkB1

Genome GCF_000599985.1 (Gammaproteobacteria); 6 of 10 orthologous groups present.

- ThrA, Homoserine dehydrogenase (COG0460; EC 1.1.1.3): GAPWK_RS02380 (WP_025314695.1, 818 aa)
  (1) L-homoserine + NAD(+) = L-aspartate 4-semialdehyde + NADH + H(+). (2) L-homoserine + NADP(+) = L-aspartate 4-semialdehyde + NADPH + H(+)
- MetA, Homoserine O-succinyltransferase (COG1897; EC 2.3.1.46): GAPWK_RS12480 (WP_025316554.1, 310 aa)
  L-homoserine + succinyl-CoA = O-succinyl-L-homoserine + CoA
- MetC, Cystathionine gamma-synthase (COG0626; EC 2.5.1.48): GAPWK_RS00590 (WP_025314364.1, 405 aa), GAPWK_RS10985 (WP_025316275.1, 388 aa)
  O-succinyl-L-homoserine + L-cysteine = L,L-cystathionine + succinate + H(+)
- MET17, O-acetylhomoserine sulfhydrylase (COG2873; EC 2.5.1.49): GAPWK_RS01075 (WP_025314453.1, 426 aa)
  O-acetyl-L-homoserine + methanethiol = L-methionine + acetate + H(+)
- MetE, Methionine synthase II (cobalamin-independent) (COG0620; EC 2.1.1.14): GAPWK_RS13895 (WP_025316816.1, 757 aa)
  5-methyltetrahydropteroyltri-L-glutamate + L-homocysteine = tetrahydropteroyltri-L-glutamate + L-methionine
- MetK, S-adenosylmethionine synthetase (COG0192; EC 2.5.1.6): GAPWK_RS12185 (WP_025316496.1, 383 aa)
  L-methionine + ATP + H2O = S-adenosyl-L-methionine + phosphate + diphosphate
Not found in this genome: MET2 (COG2021), MetH1 (COG0646), MetH2 (COG1410), MetK2 (COG1812)
